S-adenosylmethioninamine biosynthesis in Vreelandella subterranea

Class: Amine and polyamine biosynthesis. Proteins placed by automatic annotation (unreviewed entries).

Sub-pathway: S-adenosylmethioninamine from S-adenosyl-L-methionine
Step 1 of 1: adenosylmethionine decarboxylase (EC 4.1.1.50). Genes: speD (SAMN04487958_10372, A0A1H9S7H7)
  S-adenosyl-L-methionine + H(+) = S-adenosyl 3-(methylsulfanyl)propylamine + CO2 [RHEA:15981]
